Organism: Sinomonas humi. Proteins placed by automatic annotation (unreviewed entries).

Member: ribonucleoside-diphosphate reductase (EC 1.17.4.1). Genes: LK10_14160 (A0A0B2AJC0), LK10_14165 (A0A0B2AJJ0)
  a 2'-deoxyribonucleoside 5'-diphosphate + [thioredoxin]-disulfide + H2O = a ribonucleoside 5'-diphosphate + [thioredoxin]-dithiol [RHEA:23252]

Pathway: DNA replication (genetic information processing) in Sinomonas humi.
